Styrene degradation in Ajellomyces capsulata (strain NAm1 / WU24)
Subsystem of Path2Models BMID000000142240, a genome-scale metabolic model of Ajellomyces capsulata (strain NAm1 / WU24). It holds 4 reactions and 6 genes.
The model assigns no subsystems; reactions are grouped by the KEGG pathway of their KEGG reaction, so a group may be only a fragment of its pathway. Arrows are two-way because the pipeline did not curate directions.

1. Homogentisate:oxygen 1,2-oxidoreductase (decyclizing) (MNXR2959_i), EC 1.13.11.5
   H(+) + 4-maleylacetoacetate <-> homogentisate + dioxygen  (intracellular)
   Genes: HCAG_05721

2. R05487 (MNXR16142_i), EC 1.14.13.-
   H2O + (2-hydroxyphenyl)acetate + NAD(+) <-> H(+) + NADH(2-) + dioxygen + phenylacetate  (intracellular)
   Genes: HCAG_01861

3. 2-phenylacetamide amidohydrolase (MNXR706_i), EC 3.5.1.4
   H(+) + H2O + 2-phenylacetamide <-> H(+) + NH4(+) + phenylacetate  (intracellular)
   Genes: HCAG_04927 or HCAG_05878 or HCAG_06456

4. 4-fumarylacetoacetate fumarylhydrolase (MNXR2339_i), EC 3.7.1.2
   H2O + 4-fumarylacetoacetate(2-) <-> H(+) + acetoacetate + fumarate(2-)  (intracellular)
   Genes: HCAG_02120

Genes: HCAG_05721, HCAG_02120, HCAG_04927, HCAG_05878, HCAG_06456, HCAG_01861